One subsystem of Path2Models BMID000000140616, a genome-scale metabolic model of Sulfobacillus acidophilus (strain ATCC 700253 / DSM 10332 / NAL): 3 reactions and 2 genes.
The model assigns no subsystems; reactions are grouped by the KEGG pathway of their KEGG reaction, so a group may be only a fragment of its pathway. Arrows are two-way because the pipeline did not curate directions.

1. retinol:NAD+ oxidoreductase, EC 1.1.1.1, 1.1.1.105
   H(+) + NADH(2-) + retinal <=> all-trans-retinol + NAD(+)  (intracellular)
   Genes: Sulac_1737

2. retinol: NADP+ oxidoreductase, EC 1.1.1.-, 1.1.1.105, 1.1.1.300
   H(+) + retinal + NADPH <=> all-trans-retinol + NADP(+)  (intracellular)
   Genes: Sulac_1737

3. retinyl-palmitate palmitohydrolase, EC 3.1.1.-, 3.1.1.1, 3.1.1.13, 3.1.1.21, 3.1.1.3, 3.1.1.64
   H2O + all-trans-retinyl palmitate <=> H(+) + palmitate + all-trans-retinol  (intracellular)
   Genes: MetaCyc_GHYT_2956_MONOMER

Genes: Sulac_1737, MetaCyc_GHYT_2956_MONOMER

Subsystem: Retinol metabolism